Fatty acid elongation - Brugia malayi (filaria)
KEGG pathway bmy00062
Organism: Brugia malayi (filaria) (Eukaryotes > Animals > other Ecdysozoa > Nematodes)
Derived from the reference map by orthology, which does not show that the pathway is active here.
Only part of this genome's gene assignments is listed here.
Class: Metabolism > Lipid metabolism

Fatty acid elongation in mitochondria (module M00085, complete in this genome):
Step 1: Acyl-CoA + Acetyl-CoA => 3-Oxoacyl-CoA. Acyl-CoA + Acetyl-CoA <=> CoA + 3-Oxoacyl-CoA (R00391, EC 2.3.1.16). Catalysed by acetyl-CoA acyltransferase: Bm1745 (BM_BM1745).
Step 2: 3-Oxoacyl-CoA <=> (3S)-3-Hydroxyacyl-CoA. (3S)-3-Hydroxyacyl-CoA + NAD+ <=> 3-Oxoacyl-CoA + NADH + H+ (R01778, EC 1.1.1.211, 1.1.1.35). Catalysed by 3-hydroxyacyl-CoA dehydrogenase: Bm1730 (BM_BM1730); enoyl-CoA hydratase / long-chain 3-hydroxyacyl-CoA dehydrogenase: Bm2467 (BM_BM2467).
Step 3: (3S)-3-Hydroxyacyl-CoA <=> trans-2,3-Dehydroacyl-CoA. (3S)-3-Hydroxyacyl-CoA <=> trans-2,3-Dehydroacyl-CoA + H2O (R02685, EC 4.2.1.17). Catalysed by enoyl-CoA hydratase: Bm5593 (BM_BM5593); enoyl-CoA hydratase / long-chain 3-hydroxyacyl-CoA dehydrogenase: Bm2467.
Step 4: trans-2,3-Dehydroacyl-CoA => Acyl-CoA. Acyl-CoA + NADP+ <=> trans-2,3-Dehydroacyl-CoA + NADPH + H+ (R07162, EC 1.3.1.38). Catalysed by mitochondrial enoyl-[acyl-carrier protein] reductase / trans-2-enoyl-CoA reductase: Bm13654 (BM_BM13654).
Step 5: From the substrate of step 1: Butanoyl-CoA + Acetyl-CoA => 3-Oxohexanoyl-CoA. Acetyl-CoA + Butanoyl-CoA <=> CoA + 3-Oxohexanoyl-CoA (R01177, EC 2.3.1.16). Catalysed by acetyl-CoA acyltransferase: Bm1745.
Step 6: 3-Oxohexanoyl-CoA <=> (S)-Hydroxyhexanoyl-CoA. (S)-Hydroxyhexanoyl-CoA + NAD+ <=> 3-Oxohexanoyl-CoA + NADH + H+ (R04748, EC 1.1.1.211, 1.1.1.35). Catalysed by 3-hydroxyacyl-CoA dehydrogenase: Bm1730; enoyl-CoA hydratase / long-chain 3-hydroxyacyl-CoA dehydrogenase: Bm2467.
Step 7: (S)-Hydroxyhexanoyl-CoA <=> trans-Hex-2-enoyl-CoA. (S)-Hydroxyhexanoyl-CoA <=> trans-Hex-2-enoyl-CoA + H2O (R04749, EC 4.2.1.17). Catalysed by enoyl-CoA hydratase: Bm5593; enoyl-CoA hydratase / long-chain 3-hydroxyacyl-CoA dehydrogenase: Bm2467.
Step 8: trans-Hex-2-enoyl-CoA => Hexanoyl-CoA. trans-Hex-2-enoyl-CoA + NADPH + H+ <=> Hexanoyl-CoA + NADP+ (R06985, EC 1.3.1.38). Catalysed by mitochondrial enoyl-[acyl-carrier protein] reductase / trans-2-enoyl-CoA reductase: Bm13654.
Step 9: Hexanoyl-CoA + Acetyl-CoA => 3-Oxooctanoyl-CoA. Hexanoyl-CoA + Acetyl-CoA <=> CoA + 3-Oxooctanoyl-CoA (R04747, EC 2.3.1.16). Catalysed by acetyl-CoA acyltransferase: Bm1745.
Step 10: 3-Oxooctanoyl-CoA <=> (S)-3-Hydroxyoctanoyl-CoA. (S)-3-Hydroxyoctanoyl-CoA + NAD+ <=> 3-Oxooctanoyl-CoA + NADH + H+ (R04745, EC 1.1.1.211, 1.1.1.35). Catalysed by 3-hydroxyacyl-CoA dehydrogenase: Bm1730; enoyl-CoA hydratase / long-chain 3-hydroxyacyl-CoA dehydrogenase: Bm2467.
Step 11: (S)-3-Hydroxyoctanoyl-CoA <=> trans-Oct-2-enoyl-CoA. (S)-3-Hydroxyoctanoyl-CoA <=> trans-Oct-2-enoyl-CoA + H2O (R04746, EC 4.2.1.17). Catalysed by enoyl-CoA hydratase: Bm5593; enoyl-CoA hydratase / long-chain 3-hydroxyacyl-CoA dehydrogenase: Bm2467.
Step 12: trans-Oct-2-enoyl-CoA => Octanoyl-CoA. Octanoyl-CoA + NADP+ <=> trans-Oct-2-enoyl-CoA + NADPH + H+ (R03776, EC 1.3.1.38). Catalysed by mitochondrial enoyl-[acyl-carrier protein] reductase / trans-2-enoyl-CoA reductase: Bm13654.
Step 13: Octanoyl-CoA + Acetyl-CoA => 3-Oxodecanoyl-CoA. Octanoyl-CoA + Acetyl-CoA <=> CoA + 3-Oxodecanoyl-CoA (R03778, EC 2.3.1.16). Catalysed by acetyl-CoA acyltransferase: Bm1745.
Step 14: 3-Oxodecanoyl-CoA <=> (S)-Hydroxydecanoyl-CoA. (S)-Hydroxydecanoyl-CoA + NAD+ <=> 3-Oxodecanoyl-CoA + NADH + H+ (R04743, EC 1.1.1.211, 1.1.1.35). Catalysed by 3-hydroxyacyl-CoA dehydrogenase: Bm1730; enoyl-CoA hydratase / long-chain 3-hydroxyacyl-CoA dehydrogenase: Bm2467.
Step 15: (S)-Hydroxydecanoyl-CoA <=> trans-Dec-2-enoyl-CoA. (S)-Hydroxydecanoyl-CoA <=> trans-Dec-2-enoyl-CoA + H2O (R04744, EC 4.2.1.17). Catalysed by enoyl-CoA hydratase: Bm5593; enoyl-CoA hydratase / long-chain 3-hydroxyacyl-CoA dehydrogenase: Bm2467.
Step 16: trans-Dec-2-enoyl-CoA => Decanoyl-CoA. Decanoyl-CoA + NADP+ <=> trans-Dec-2-enoyl-CoA + NADPH + H+ (R04753, EC 1.3.1.38). Catalysed by mitochondrial enoyl-[acyl-carrier protein] reductase / trans-2-enoyl-CoA reductase: Bm13654.
Step 17: Decanoyl-CoA + Acetyl-CoA => 3-Oxododecanoyl-CoA. Decanoyl-CoA + Acetyl-CoA <=> CoA + 3-Oxododecanoyl-CoA (R04742, EC 2.3.1.16). Catalysed by acetyl-CoA acyltransferase: Bm1745.
Step 18: 3-Oxododecanoyl-CoA <=> (S)-3-Hydroxydodecanoyl-CoA. (S)-3-Hydroxydodecanoyl-CoA + NAD+ <=> 3-Oxododecanoyl-CoA + NADH + H+ (R04741, EC 1.1.1.211, 1.1.1.35). Catalysed by 3-hydroxyacyl-CoA dehydrogenase: Bm1730; enoyl-CoA hydratase / long-chain 3-hydroxyacyl-CoA dehydrogenase: Bm2467.
Step 19: (S)-3-Hydroxydodecanoyl-CoA <=> 2-trans-Dodecenoyl-CoA. (S)-3-Hydroxydodecanoyl-CoA <=> 2-trans-Dodecenoyl-CoA + H2O (R04170, EC 4.2.1.17). Catalysed by enoyl-CoA hydratase: Bm5593; enoyl-CoA hydratase / long-chain 3-hydroxyacyl-CoA dehydrogenase: Bm2467.
Step 20: 2-trans-Dodecenoyl-CoA => Lauroyl-CoA. Lauroyl-CoA + NADP+ <=> 2-trans-Dodecenoyl-CoA + NADPH + H+ (R03856, EC 1.3.1.38). Catalysed by mitochondrial enoyl-[acyl-carrier protein] reductase / trans-2-enoyl-CoA reductase: Bm13654.
Step 21: Lauroyl-CoA + Acetyl-CoA => 3-Oxotetradecanoyl-CoA. Lauroyl-CoA + Acetyl-CoA <=> CoA + 3-Oxotetradecanoyl-CoA (R03858, EC 2.3.1.16). Catalysed by acetyl-CoA acyltransferase: Bm1745.
Step 22: 3-Oxotetradecanoyl-CoA <=> (S)-3-Hydroxytetradecanoyl-CoA. (S)-3-Hydroxytetradecanoyl-CoA + NAD+ <=> 3-Oxotetradecanoyl-CoA + NADH (R04739, EC 1.1.1.211, 1.1.1.35). Catalysed by 3-hydroxyacyl-CoA dehydrogenase: Bm1730; enoyl-CoA hydratase / long-chain 3-hydroxyacyl-CoA dehydrogenase: Bm2467.
Step 23: (S)-3-Hydroxytetradecanoyl-CoA <=> trans-Tetradec-2-enoyl-CoA. (S)-3-Hydroxytetradecanoyl-CoA <=> trans-Tetradec-2-enoyl-CoA + H2O (R04740, EC 4.2.1.17). Catalysed by enoyl-CoA hydratase: Bm5593; enoyl-CoA hydratase / long-chain 3-hydroxyacyl-CoA dehydrogenase: Bm2467.
Step 24: trans-Tetradec-2-enoyl-CoA => Tetradecanoyl-CoA. Tetradecanoyl-CoA + NADP+ <=> trans-Tetradec-2-enoyl-CoA + NADPH + H+ (R03989, EC 1.3.1.38). Catalysed by mitochondrial enoyl-[acyl-carrier protein] reductase / trans-2-enoyl-CoA reductase: Bm13654.
Step 25: Tetradecanoyl-CoA + Acetyl-CoA => 3-Oxopalmitoyl-CoA. Tetradecanoyl-CoA + Acetyl-CoA <=> CoA + 3-Oxopalmitoyl-CoA (R03991, EC 2.3.1.16). Catalysed by acetyl-CoA acyltransferase: Bm1745.
Step 26: 3-Oxopalmitoyl-CoA <=> (S)-3-Hydroxyhexadecanoyl-CoA. (S)-3-Hydroxyhexadecanoyl-CoA + NAD+ <=> 3-Oxopalmitoyl-CoA + NADH + H+ (R04737, EC 1.1.1.211, 1.1.1.35). Catalysed by 3-hydroxyacyl-CoA dehydrogenase: Bm1730; enoyl-CoA hydratase / long-chain 3-hydroxyacyl-CoA dehydrogenase: Bm2467.
Step 27: (S)-3-Hydroxyhexadecanoyl-CoA <=> trans-Hexadec-2-enoyl-CoA. (S)-3-Hydroxyhexadecanoyl-CoA <=> trans-Hexadec-2-enoyl-CoA + H2O (R04738, EC 4.2.1.17). Catalysed by enoyl-CoA hydratase: Bm5593; enoyl-CoA hydratase / long-chain 3-hydroxyacyl-CoA dehydrogenase: Bm2467.
Step 28: trans-Hexadec-2-enoyl-CoA => Palmitoyl-CoA. Palmitoyl-CoA + NADP+ <=> trans-Hexadec-2-enoyl-CoA + NADPH + H+ (R01278, EC 1.3.1.38). Catalysed by mitochondrial enoyl-[acyl-carrier protein] reductase / trans-2-enoyl-CoA reductase: Bm13654.

Further reactions:
- Palmitoyl-CoA => Hexadecanoic acid. Palmitoyl-CoA + H2O <=> CoA + Hexadecanoic acid (R01274, EC 3.1.2.22). Catalysed by palmitoyl-protein thioesterase: Bma-ppt-1 (BM_BM14766).
- Malonyl-CoA + Very-long-chain acyl-CoA => Very-long-chain 3-oxoacyl-CoA. Very-long-chain acyl-CoA + Malonyl-CoA <=> Very-long-chain 3-oxoacyl-CoA + CO2 + CoA (R10825, EC 2.3.1.199). Catalysed by elongation of very long chain fatty acids protein 6: Bma-elo-3 (BM_BM3039), Bma-elo-5 (BM_BM4008), Bma-elo-6 (BM_BM4009), Bma-elo-2.2 (BM_BM6605), Bma-elo-9 (BM_BM6752), Bma-elo-1 (BM_BM9655).
- Very-long-chain 3-oxoacyl-CoA => Very-long-chain (3R)-3-hydroxyacyl-CoA. Very-long-chain (3R)-3-hydroxyacyl-CoA + NADP+ <=> Very-long-chain 3-oxoacyl-CoA + NADPH + H+ (R10826, EC 1.1.1.330). Catalysed by 17beta-estradiol 17-dehydrogenase / very-long-chain 3-oxoacyl-CoA reductase: Bm18110 (BM_BM18110), Bm2004 (BM_BM2004).
- Very-long-chain (3R)-3-hydroxyacyl-CoA => Very-long-chain trans-2,3-dehydroacyl-CoA. Very-long-chain (3R)-3-hydroxyacyl-CoA <=> Very-long-chain trans-2,3-dehydroacyl-CoA + H2O (R10827, EC 4.2.1.134). Catalysed by very-long-chain (3R)-3-hydroxyacyl-CoA dehydratase: Bm16897 (BM_BM16897), Bma-hpo-8 (BM_BM5803).
- Very-long-chain trans-2,3-dehydroacyl-CoA => Long-chain acyl-CoA. Very-long-chain acyl-CoA + NADP+ <=> Very-long-chain trans-2,3-dehydroacyl-CoA + NADPH + H+ (R10828, EC 1.3.1.93). Catalysed by very-long-chain enoyl-CoA reductase: Bm2223 (BM_BM2223).

Modules complete in this genome:
- Fatty acid elongation in endoplasmic reticulum (M00415)
- Fatty acid elongation in mitochondria (M00085)
